Peptidoglycan biosynthesis - Pseudomonas rhizosphaerae
KEGG pathway prh00550
Organism: Pseudomonas rhizosphaerae (Prokaryotes > Bacteria > other Gammaproteobacteria > Pseudomonas)
Genes are placed on KEGG's reference pathway by orthology. The organism may not use every step.
Class: Metabolism > Glycan biosynthesis and metabolism

[Reactions]
  UDP-N-acetyl-alpha-D-glucosamine => UDP-N-acetyl-3-(1-carboxyvinyl)-D-glucosamine. Phosphoenolpyruvate + UDP-N-acetyl-alpha-D-glucosamine <=> UDP-N-acetyl-3-(1-carboxyvinyl)-D-glucosamine + Orthophosphate (R00660, EC 2.5.1.7). Catalysed by UDP-N-acetylglucosamine 1-carboxyvinyltransferase: LT40_03890.
  UDP-N-acetyl-3-(1-carboxyvinyl)-D-glucosamine => UDP-N-acetylmuramate. UDP-N-acetylmuramate + NAD+ <=> UDP-N-acetyl-3-(1-carboxyvinyl)-D-glucosamine + NADH + H+ (R03191, EC 1.3.1.98). Catalysed by UDP-N-acetylmuramate dehydrogenase: LT40_04910.
  UDP-N-acetylmuramate => UDP-N-acetylmuramoyl-L-alanine. ATP + UDP-N-acetylmuramate + L-Alanine <=> ADP + Orthophosphate + UDP-N-acetylmuramoyl-L-alanine (R03193, EC 6.3.2.8). Catalysed by UDP-N-acetylmuramate--alanine ligase: murC (LT40_04105).
  UDP-N-acetylmuramoyl-L-alanine => UDP-N-acetylmuramoyl-L-alanyl-D-glutamate. ATP + UDP-N-acetylmuramoyl-L-alanine + D-Glutamate <=> ADP + Orthophosphate + UDP-N-acetylmuramoyl-L-alanyl-D-glutamate (R02783, EC 6.3.2.9). Catalysed by UDP-N-acetylmuramoylalanine--D-glutamate ligase: murD (LT40_04090).
  UDP-N-acetylmuramoyl-L-alanyl-gamma-D-glutamyl-L-lysine + D-Alanyl-D-alanine => UDPMurNAc(oyl-L-Ala-D-gamma-Glu-L-Lys-D-Ala-D-Ala). ATP + UDP-N-acetylmuramoyl-L-alanyl-gamma-D-glutamyl-L-lysine + D-Alanyl-D-alanine <=> ADP + Orthophosphate + UDPMurNAc(oyl-L-Ala-D-gamma-Glu-L-Lys-D-Ala-D-Ala) (R04573, EC 6.3.2.10). Catalysed by UDP-N-acetylmuramoyl-tripeptide--D-alanyl-D-alanine ligase: LT40_04080.
  UDPMurNAc(oyl-L-Ala-D-gamma-Glu-L-Lys-D-Ala-D-Ala) + di-trans,poly-cis-Undecaprenyl phosphate => MurAc(oyl-L-Ala-D-gamma-Glu-L-Lys-D-Ala-D-Ala)-diphospho-undecaprenol. UDPMurNAc(oyl-L-Ala-D-gamma-Glu-L-Lys-D-Ala-D-Ala) + di-trans,poly-cis-Undecaprenyl phosphate <=> UMP + MurAc(oyl-L-Ala-D-gamma-Glu-L-Lys-D-Ala-D-Ala)-diphospho-undecaprenol (R05629, EC 2.7.8.13). Catalysed by phospho-N-acetylmuramoyl-pentapeptide-transferase: LT40_04085.
  MurAc(oyl-L-Ala-D-gamma-Glu-L-Lys-D-Ala-D-Ala)-diphospho-undecaprenol => Undecaprenyl-diphospho-N-acetylmuramoyl-(N-acetylglucosamine)-L-alanyl-gamma-D-glutamyl-L-lysyl-D-alanyl-D-alanine. MurAc(oyl-L-Ala-D-gamma-Glu-L-Lys-D-Ala-D-Ala)-diphospho-undecaprenol + UDP-N-acetyl-alpha-D-glucosamine <=> Undecaprenyl-diphospho-N-acetylmuramoyl-(N-acetylglucosamine)-L-alanyl-gamma-D-glutamyl-L-lysyl-D-alanyl-D-alanine + UDP (R05662, EC 2.4.1.227). Catalysed by UDP-N-acetylglucosamine--N-acetylmuramyl-(pentapeptide) pyrophosphoryl-undecaprenol N-acetylglucosamine transferase: murG (LT40_04100).
  UDP-N-acetylmuramoyl-L-alanyl-D-glutamate => UDP-N-acetylmuramoyl-L-alanyl-gamma-D-glutamyl-meso-2,6-diaminopimelate. ATP + UDP-N-acetylmuramoyl-L-alanyl-D-glutamate + meso-2,6-Diaminoheptanedioate <=> ADP + Orthophosphate + UDP-N-acetylmuramoyl-L-alanyl-gamma-D-glutamyl-meso-2,6-diaminopimelate (R02788, EC 6.3.2.13). Catalysed by UDP-N-acetylmuramoyl-L-alanyl-D-glutamate--2,6-diaminopimelate ligase: LT40_04075.
  UDP-N-acetylmuramoyl-L-alanyl-gamma-D-glutamyl-meso-2,6-diaminopimelate + D-Alanyl-D-alanine => UDP-N-acetylmuramoyl-L-alanyl-D-glutamyl-6-carboxy-L-lysyl-D-alanyl-D-alanine. ATP + UDP-N-acetylmuramoyl-L-alanyl-gamma-D-glutamyl-meso-2,6-diaminopimelate + D-Alanyl-D-alanine <=> ADP + Orthophosphate + UDP-N-acetylmuramoyl-L-alanyl-D-glutamyl-6-carboxy-L-lysyl-D-alanyl-D-alanine (R04617, EC 6.3.2.10). Catalysed by UDP-N-acetylmuramoyl-tripeptide--D-alanyl-D-alanine ligase: LT40_04080.
  UDP-N-acetylmuramoyl-L-alanyl-D-glutamyl-6-carboxy-L-lysyl-D-alanyl-D-alanine + di-trans,poly-cis-Undecaprenyl phosphate => Undecaprenyl-diphospho-N-acetylmuramoyl-L-alanyl-D-glutamyl-meso-2,6-diaminopimeloyl-D-alanyl-D-alanine. UDP-N-acetylmuramoyl-L-alanyl-D-glutamyl-6-carboxy-L-lysyl-D-alanyl-D-alanine + di-trans,poly-cis-Undecaprenyl phosphate <=> UMP + Undecaprenyl-diphospho-N-acetylmuramoyl-L-alanyl-D-glutamyl-meso-2,6-diaminopimeloyl-D-alanyl-D-alanine (R05630, EC 2.7.8.13). Catalysed by phospho-N-acetylmuramoyl-pentapeptide-transferase: LT40_04085.
  Undecaprenyl-diphospho-N-acetylmuramoyl-L-alanyl-D-glutamyl-meso-2,6-diaminopimeloyl-D-alanyl-D-alanine => Undecaprenyl-diphospho-N-acetylmuramoyl-(N-acetylglucosamine)-L-alanyl-D-glutamyl-meso-2,6-diaminopimeloyl-D-alanyl-D-alanine. Undecaprenyl-diphospho-N-acetylmuramoyl-L-alanyl-D-glutamyl-meso-2,6-diaminopimeloyl-D-alanyl-D-alanine + UDP-N-acetyl-alpha-D-glucosamine <=> Undecaprenyl-diphospho-N-acetylmuramoyl-(N-acetylglucosamine)-L-alanyl-D-glutamyl-meso-2,6-diaminopimeloyl-D-alanyl-D-alanine + UDP (R05032, EC 2.4.1.227). Catalysed by UDP-N-acetylglucosamine--N-acetylmuramyl-(pentapeptide) pyrophosphoryl-undecaprenol N-acetylglucosamine transferase: murG.
  UDP-N-acetyl-3-(1-carboxyvinyl)-D-glucosamine => UDP-N-acetylmuramate. UDP-N-acetylmuramate + NADP+ <=> UDP-N-acetyl-3-(1-carboxyvinyl)-D-glucosamine + NADPH + H+ (R03192, EC 1.3.1.98). Catalysed by UDP-N-acetylmuramate dehydrogenase: LT40_04910.
  D-Alanine <=> D-Alanyl-D-alanine. ATP + 2 D-Alanine <=> ADP + Orthophosphate + D-Alanyl-D-alanine (R01150, EC 6.3.2.4). Catalysed by D-alanine-D-alanine ligase: LT40_04110.
  trans,trans-Farnesyl diphosphate => di-trans,poly-cis-Undecaprenyl diphosphate. trans,trans-Farnesyl diphosphate + 8 Isopentenyl diphosphate <=> di-trans,poly-cis-Undecaprenyl diphosphate + 8 Diphosphate (R06447, EC 2.5.1.31). Catalysed by undecaprenyl diphosphate synthase: LT40_00430.
  di-trans,poly-cis-Undecaprenyl diphosphate => di-trans,poly-cis-Undecaprenyl phosphate. di-trans,poly-cis-Undecaprenyl diphosphate + H2O <=> di-trans,poly-cis-Undecaprenyl phosphate + Orthophosphate (R05627, EC 3.6.1.27). Catalysed by undecaprenyl-diphosphatase: LT40_07690, LT40_10425.

[Other genes on the map]
  mtgA (LT40_14920): peptidoglycan transglycosylase [K03814; EC 2.4.99.28]
  LT40_14495: peptidase [K05366; EC 2.4.99.28, 3.4.16.4]
  LT40_13015: penicillin-binding protein [K05365; EC 2.4.99.28, 3.4.16.4]
  LT40_13645: penicillin-binding protein 1C [K05367; EC 2.4.99.28]
  LT40_04095: cell division protein FtsW [K03588; EC 2.4.99.28]
  LT40_19125: rod shape-determining protein RodA [K05837; EC 2.4.99.28]
  LT40_12910: penicillin-binding protein 2 [K05515; EC 3.4.16.4]
  LT40_19120: penicillin-binding protein 2 [K05515; EC 3.4.16.4]
  LT40_04070: cell division protein [K03587; EC 3.4.16.4]
  LT40_19140: D-alanyl-D-alanine carboxypeptidase [K07258; EC 3.4.16.4]
  LT40_01980: D-alanyl-D-alanine carboxypeptidase [K07259; EC 3.4.16.4, 3.4.21.-]
